Organism: Mus musculus (translated from human by orthology)
Evidence: text mining, prediction, high-throughput screens or automatic expansion of pathway diagrams; not curated as such by hand

Text-mined or predicted regulation:
1. Hif1a (Hypoxia-inducible factor 1-alpha) regulates transcription of [this gene product] [ARACNe-GTEx, PAZAR, DoRothEA confidence D; PMID 21447827]
2. Transcription factors without a cited paper, each regulates transcription of [this gene product]: Bmal1, Hoxb13, Irf1, Irf3, Mnt [ReMap, DoRothEA confidence D]; Cebpa, E2f1, E2f4, Egr1, Esr1, Fos, Foxa1, Gata2, Gata3, Hnf4a, Prdm14, Tfap2c [PAZAR, DoRothEA confidence D]; Ctcf, Stat1 [ARACNe-GTEx, PAZAR, DoRothEA confidence D]

Target: Ppp2r5e
Identifier: Q61151
Protein name: Serine/threonine-protein phosphatase 2A 56 kDa regulatory subunit epsilon isoform